Teichoic acid biosynthesis in Virgibacillus phasianinus

Class: Cell wall biogenesis. Proteins placed by automatic annotation (unreviewed entries).

Member: N-acetylglucosaminyldiphosphoundecaprenol N-acetyl-beta-D-mannosaminyltransferase (EC 2.4.1.187). Genes: CFK37_08160 (A0A220U213)
  UDP-N-acetyl-alpha-D-mannosamine + N-acetyl-alpha-D-glucosaminyl-di-trans,octa-cis-undecaprenyl diphosphate = N-acetyl-beta-D-mannosaminyl-(1->4)-N-acetyl-alpha-D-glucosaminyl di-trans,octa-cis-undecaprenyl diphosphate + UDP + H(+) [RHEA:16053]
